Organism: Gossypium hirsutum
Source: MapMan bin assignment (PLAZA 5.0)

Subgroup 1 (8):
Gohir.D07G033900, Gohir.A10G185700, Gohir.A07G030100, Gohir.D06G184700, Gohir.A06G174700, Gohir.A09G110400, Gohir.D10G192900, Gohir.D09G106700

Subgroup 2 (10):
Gohir.A06G099300, Gohir.D06G101500, Gohir.D09G186200, Gohir.A09G191800, Gohir.A03G020000, Gohir.D11G013900, Gohir.A11G013700, Gohir.D08G274400, Gohir.A08G252800, Gohir.D03G148900

Arabinosyltransferase (4):
Gohir.A12G201400 Gohir.D12G204200 Gohir.A08G149000 Gohir.D08G170000

Arabinosyltransferase (4):
Gohir.A04G117300, Gohir.A06G011300, Gohir.D04G159000, Gohir.D06G008700

Subgroup 5 (10):
Gohir.A03G075800, Gohir.A03G145200, Gohir.A04G097200, Gohir.A07G070700, Gohir.A10G044200, Gohir.D02G168600, Gohir.D03G090100, Gohir.D04G137000, Gohir.D07G075200, Gohir.D10G045400

MapMan bin: Protein modification > glycosylation > O-linked glycosylation > hydroxyproline O-linked glycosylation
Identifier: 18.1.2.1
Parent bin: Protein modification > glycosylation > O-linked glycosylation
Child terms with annotated genes: Protein modification > glycosylation > O-linked glycosylation > hydroxyproline O-linked glycosylation > hydroxyproline-O-arabinosyltransferase (HPAT) (8); Protein modification > glycosylation > O-linked glycosylation > hydroxyproline O-linked glycosylation > hydroxyproline-O-galactosyltransferase (HPGT) (10); Protein modification > glycosylation > O-linked glycosylation > hydroxyproline O-linked glycosylation > arabinosyltransferase (XEG113) (4); Protein modification > glycosylation > O-linked glycosylation > hydroxyproline O-linked glycosylation > arabinosyltransferase (RRA) (4); Protein modification > glycosylation > O-linked glycosylation > hydroxyproline O-linked glycosylation > hydroxyproline-O-galactosyltransferase (GALT) (10)
